Organism: Microbacterium enclense. Proteins placed by automatic annotation (unreviewed entries).

Sub-pathway: FMN from riboflavin (ATP route)
Step 1 of 1: riboflavin kinase (EC 2.7.1.26); FAD synthase (EC 2.7.7.2). Genes: SAMN05216418_2057 (A0A1G6KPL0)
  riboflavin + ATP = FMN + ADP + H(+) [RHEA:14357]
  FMN + ATP + H(+) = FAD + diphosphate [RHEA:17237]

Pathway: FMN biosynthesis (cofactor biosynthesis) in Microbacterium enclense.
